# Folate transport and metabolism - Orientia tsutsugamushi Boryong
KEGG pathway ots04981
Organism: Orientia tsutsugamushi Boryong (Prokaryotes > Bacteria > Alphaproteobacteria > Orientia)
Projected from a reference pathway through KEGG orthologs, so not all of it need apply to this organism.
Class: Organismal Systems > Digestive system

## Genes
- ygfA (OTBS_1540): 5-Formyltetrahydrofolate cyclo-ligase [K01934; EC 6.3.3.2]
- glyA (OTBS_0253): glycine/serine hydroxymethyltransferase [K00600; EC 2.1.2.1]
